One subsystem of AGORA2 Coprococcus comes ATCC 27758, a genome-scale metabolic model of Coprococcus comes ATCC 27758, version 2.01: 8 reactions and 5 genes.

1. acetyl-CoA C-acyltransferase (butanoyl-CoA) (r), EC 2.3.1.16
   Acetyl-CoA + Butanoyl-CoA ⇌ 3-Oxohexanoyl-CoA + CoA  (cytosol)
   Genes: 470146.3.peg.1561 and 470146.3.peg.1565

2. acetyl-CoA C-acyltransferase (hexanoyl-CoA) (r), EC 2.3.1.16
   Acetyl-CoA + Hexanoyl-CoA (n-C6:0CoA) ⇌ 3-Oxooctanoyl-CoA + CoA  (cytosol)
   Genes: 470146.3.peg.1561 and 470146.3.peg.1565

3. acetyl-CoA C-acyltransferase (octanoyl-CoA) (r), EC 2.3.1.16
   Acetyl-CoA + Octanoyl-CoA (n-C8:0CoA) ⇌ 3-Oxodecanoyl-CoA + CoA  (cytosol)
   Genes: 470146.3.peg.1561 and 470146.3.peg.1565

4. acetyl-CoA C-acyltransferase (decanoyl-CoA) (r), EC 2.3.1.16
   Acetyl-CoA + Decanoyl-CoA (n-C10:0CoA) ⇌ 3-Oxododecanoyl-CoA + CoA  (cytosol)
   Genes: 470146.3.peg.1561 and 470146.3.peg.1565

5. acetyl-CoA C-acyltransferase (dodecanoyl-CoA) (r), EC 2.3.1.16
   Acetyl-CoA + Dodecanoyl-CoA (n-C12:0CoA) ⇌ 3-Oxotetradecanoyl-CoA + CoA  (cytosol)
   Genes: 470146.3.peg.1561 and 470146.3.peg.1565

6. acetyl-CoA C-acyltransferase (tetradecanoyl-CoA) (r), EC 2.3.1.16
   Acetyl-CoA + Tetradecanoyl-CoA (n-C14:0CoA) ⇌ 3-oxopalmitoyl-CoA(4-) + CoA  (cytosol)
   Genes: 470146.3.peg.1561 and 470146.3.peg.1565

7. Acetyl Coenzyme A Acp Transacylase, EC 2.3.1.38
   acyl carrier protein + Acetyl-CoA ⇌ Acetyl-ACP + CoA  (cytosol)
   Genes: 470146.3.peg.1940 and 470146.3.peg.1945

8. Malonyl Coenzyme A-Acp Transacylase, EC 2.3.1.85
   acyl carrier protein + Malonyl-CoA ⇌ CoA + Malonyl-[acyl-carrier protein]  (cytosol)
   Genes: 470146.3.peg.1943

Genes: 470146.3.peg.1561, 470146.3.peg.1565, 470146.3.peg.1940, 470146.3.peg.1945, 470146.3.peg.1943

Subsystem: Fatty acid oxidation